Organism: Amycolatopsis australiensis. Proteins placed by automatic annotation (unreviewed entries).

Other members. Genes: SAMN04489730_2766 (A0A1K1R6K0)

Pathway: glycosylphosphatidylinositol-anchor biosynthesis (glycolipid biosynthesis) in Amycolatopsis australiensis.
